L-alanine biosynthesis II

Organism: Chlamydomonas reinhardtii
Source: ChlamyCyc 9.0 (computationally predicted pathway/genome database)

Reaction steps:
1. L-glutamate + pyruvate <=> 2-oxoglutarate + L-alanine (EC 2.6.1.2; ALANINE-AMINOTRANSFERASE-RXN)
   enzyme: glutamate—pyruvate aminotransferase, encoded by Cre10.g451950, Cre06.g284700; evidence: computational

Genes (2): Cre10.g451950, Cre06.g284700

Identifier: ALANINE-SYN2-PWY
Pathway class: L-alanine Biosynthesis
Evidence: computational

Summary:
Supporting evidence for this pathway in Chlamydomonas reinhardtii: This pathway is on the list of Common Viridiplantae Pathways (CVP) generated for the COMET project, which includes pathways that are thought to be present in all or most Viridiplantae species including algae. All UPP pathways are automatically imported into databases regardless of Pathologic predictions.

Summary from MetaCyc:

L-alanine is an essential component of protein. In bacteria L-alanine is also an important component of peptidoglycan (although the latter contains roughly 3 times more D-alanine than L-alanine). Only about a tenth of total alanine synthesized is incorporated into peptidoglycan.

Production of L-alanine from pyruvate via an aminotransferase is the main route for L-alanine production is humans, and one of several routes operating in bacteria [PMID 2890623].
